CAV1: predicted functional interactions
Reactome functional interaction network. Organism: Homo sapiens.

CAV1 has a predicted functional interaction (classifier score) with ARRB2 (0.89), ATG5 (0.92), CAV2 (0.94), CAV3 (0.94), CD44 (0.91), CSK (0.91), ERBB2 (0.92), F2R (0.90), FASN (0.92), FLOT1 (0.91), ITPR3 (0.91), MAPK3 (0.93), NCF1 (0.91), NF1 (0.92), OCLN (0.90), PACSIN2 (0.88), PIK3R1 (0.90), PPARG (0.93), PTEN (0.93), SAR1A (0.89), TXNRD1 (0.91).